A KEGG organism pathway
Organism: Paenilisteria weihenstephanensis (Prokaryotes > Bacteria > Bacilli > Paenilisteria)
Derived from the reference map by orthology, which does not show that the pathway is active here.

Reaction sequence 1:
(1) beta-D-Glucose 6-phosphate => D-Glucono-1,5-lactone 6-phosphate. beta-D-Glucose 6-phosphate + NADP+ <=> D-Glucono-1,5-lactone 6-phosphate + NADPH + H+ (R02736, EC 1.1.1.363, 1.1.1.49). Catalysed by glucose-6-phosphate 1-dehydrogenase: UE46_06610. Alternatively: beta-D-Glucose 6-phosphate + NAD+ <=> D-Glucono-1,5-lactone 6-phosphate + NADH + H+ (R10907, EC 1.1.1.363). Catalysed by glucose-6-phosphate 1-dehydrogenase: UE46_06610.
(2) D-Glucono-1,5-lactone 6-phosphate => 6-Phospho-D-gluconate. D-Glucono-1,5-lactone 6-phosphate + H2O <=> 6-Phospho-D-gluconate (R02035, EC 3.1.1.31). Catalysed by 6-phosphogluconolactonase: UE46_13765.
(3) 6-Phospho-D-gluconate => D-Ribulose 5-phosphate. 6-Phospho-D-gluconate + NADP+ <=> D-Ribulose 5-phosphate + CO2 + NADPH + H+ (R01528, EC 1.1.1.44). Catalysed by 6-phosphogluconate dehydrogenase: UE46_08475. Alternatively: 6-Phospho-D-gluconate + NAD+ <=> D-Ribulose 5-phosphate + CO2 + NADH + H+ (R10221, EC 1.1.1.343). Catalysed by 6-phosphogluconate dehydrogenase: UE46_08475.

Reaction sequence 2 (genes listed for only part of it):
(1) beta-D-Glucose 6-phosphate => D-Glucono-1,5-lactone 6-phosphate. Reaction R02736 (UE46_06610), as in step 1 of reaction sequence 1. Alternatively: Reaction R10907 (UE46_06610), as in step 1 of reaction sequence 1.
(2) D-Glucono-1,5-lactone 6-phosphate => 6-Phospho-D-gluconate. Reaction R02035 (UE46_13765), as in step 2 of reaction sequence 1.
(3) 6-Phospho-D-gluconate => D-Ribulose 5-phosphate. Reaction R01528 (UE46_08475), as in step 3 of reaction sequence 1. Alternatively: Reaction R10221 (UE46_08475), as in step 3 of reaction sequence 1.
(4) D-Ribulose 5-phosphate <=> D-Xylulose 5-phosphate (R01529, EC 5.1.3.1). Catalysed by ribulose-phosphate 3-epimerase: UE46_02165, UE46_02175, UE46_07505.
(5) From the product of step 3: D-Ribulose 5-phosphate <=> D-Ribose 5-phosphate. D-Ribose 5-phosphate <=> D-Ribulose 5-phosphate (R01056, EC 5.3.1.6). Catalysed by ribose 5-phosphate isomerase A: UE46_12210; ribose 5-phosphate isomerase B: UE46_02155.
(6) D-Ribose 5-phosphate + D-Xylulose 5-phosphate <=> Sedoheptulose 7-phosphate + D-Glyceraldehyde 3-phosphate. Sedoheptulose 7-phosphate + D-Glyceraldehyde 3-phosphate <=> D-Ribose 5-phosphate + D-Xylulose 5-phosphate (R01641, EC 2.2.1.1). Catalysed by transketolase: UE46_12265, UE46_12270, UE46_02170, UE46_08110.
(7) Sedoheptulose 7-phosphate + D-Glyceraldehyde 3-phosphate <=> D-Erythrose 4-phosphate + D-Fructose 6-phosphate. Reaction R08575. No gene is listed for this step.
(8) D-Erythrose 4-phosphate + D-Xylulose 5-phosphate <=> D-Fructose 6-phosphate + D-Glyceraldehyde 3-phosphate. D-Fructose 6-phosphate + D-Glyceraldehyde 3-phosphate <=> D-Erythrose 4-phosphate + D-Xylulose 5-phosphate (R01067, EC 2.2.1.1). Catalysed by transketolase: UE46_12265, UE46_12270, UE46_02170, UE46_08110.
(9) D-Fructose 6-phosphate <=> alpha-D-Glucose 6-phosphate. alpha-D-Glucose 6-phosphate <=> D-Fructose 6-phosphate (R13199, EC 5.3.1.9). Catalysed by glucose-6-phosphate isomerase: UE46_02965.
(10) alpha-D-Glucose 6-phosphate <=> beta-D-Glucose 6-phosphate (R02739, EC 5.3.1.9). Catalysed by glucose-6-phosphate isomerase: UE46_02965.

Further reactions:
* D-Fructose 6-phosphate => D-Fructose 1,6-bisphosphate. ATP + D-Fructose 6-phosphate <=> ADP + D-Fructose 1,6-bisphosphate (R00756, EC 2.7.1.11). Catalysed by 6-phosphofructokinase 1: UE46_09685.
* 2-Dehydro-3-deoxy-6-phospho-D-gluconate <=> D-Glyceraldehyde 3-phosphate + Pyruvate (R05605, EC 4.1.2.14). Catalysed by 2-dehydro-3-deoxyphosphogluconate aldolase / (4S)-4-hydroxy-2-oxoglutarate aldolase: UE46_02230.
* D-Ribose 5-phosphate <=> 5-Phospho-alpha-D-ribose 1-diphosphate. ATP + D-Ribose 5-phosphate <=> AMP + 5-Phospho-alpha-D-ribose 1-diphosphate (R01049, EC 2.7.6.1). Catalysed by ribose-phosphate pyrophosphokinase: UE46_14620.
* 2-Dehydro-3-deoxy-D-gluconate => 2-Dehydro-3-deoxy-6-phospho-D-gluconate. ATP + 2-Dehydro-3-deoxy-D-gluconate <=> ADP + 2-Dehydro-3-deoxy-6-phospho-D-gluconate (R01541, EC 2.7.1.45). Catalysed by 2-dehydro-3-deoxygluconokinase: UE46_02235.
* D-Fructose 1,6-bisphosphate => D-Fructose 6-phosphate. D-Fructose 1,6-bisphosphate + H2O <=> D-Fructose 6-phosphate + Orthophosphate (R00762, EC 3.1.3.11). Catalysed by fructose-1,6-bisphosphatase III: UE46_04680.
* alpha-D-Glucose 6-phosphate <=> beta-D-Fructose 6-phosphate (R02740, EC 5.3.1.9). Catalysed by glucose-6-phosphate isomerase: UE46_02965.
* D-Gluconic acid => 6-Phospho-D-gluconate. ATP + D-Gluconic acid <=> ADP + 6-Phospho-D-gluconate (R01737, EC 2.7.1.12). Catalysed by gluconokinase: UE46_14910.
* D-Ribose <=> D-Ribose 5-phosphate. ATP + D-Ribose <=> ADP + D-Ribose 5-phosphate (R01051, EC 2.7.1.15). Catalysed by ribokinase: UE46_08325.
* alpha-D-Ribose 1-phosphate <=> D-Ribose 5-phosphate (R01057, EC 5.4.2.2, 5.4.2.7). Catalysed by phosphoglucomutase: UE46_07390, UE46_03095; phosphopentomutase: UE46_14265.
* 2-Deoxy-D-ribose 1-phosphate <=> 2-Deoxy-D-ribose 5-phosphate (R02749, EC 5.4.2.7). Catalysed by phosphopentomutase: UE46_14265.
* 2-Deoxy-D-ribose 5-phosphate <=> D-Glyceraldehyde 3-phosphate. 2-Deoxy-D-ribose 5-phosphate <=> D-Glyceraldehyde 3-phosphate + Acetaldehyde (R01066, EC 4.1.2.4). Catalysed by deoxyribose-phosphate aldolase: UE46_14280.
* Deoxyribose <=> 2-Deoxy-D-ribose 5-phosphate. 2-Deoxy-D-ribose 5-phosphate + ADP <=> Deoxyribose + ATP (R02750, EC 2.7.1.15). Catalysed by ribokinase: UE46_08325.

The pathway described above: Pentose phosphate pathway - Paenilisteria weihenstephanensis
KEGG pathway lwi00030
Class: Metabolism > Carbohydrate metabolism

Modules complete in this genome:
* PRPP biosynthesis, ribose-5P => PRPP (M00005)
* Pentose phosphate pathway, oxidative phase, glucose-6P => ribulose-5P (M00006)
